# alpha-Linolenic acid metabolism - Fragilariopsis cylindrus
KEGG pathway fcy00592
Organism: Fragilariopsis cylindrus (Eukaryotes > Protists > Stramenopiles > Diatoms)
Genes are placed on KEGG's reference pathway by orthology. The organism may not use every step.
Only part of this genome's gene assignments is listed here.
Class: Metabolism > Lipid metabolism

## Reactions
* OPC8-CoA => trans-2-Enoyl-OPC8-CoA. OPC8-CoA + FAD <=> trans-2-Enoyl-OPC8-CoA + FADH2 (R07888, EC 1.3.3.6). Catalysed by acyl-CoA oxidase: ACOX1 (FRACYDRAFT_210789).
* 3-Oxo-OPC8-CoA => OPC6-CoA. OPC6-CoA + Acetyl-CoA <=> CoA + 3-Oxo-OPC8-CoA (R07891, EC 2.3.1.16). Catalysed by acetyl-CoA acyltransferase 1: FRACYDRAFT_207546.
* OPC6-CoA => trans-2-Enoyl-OPC6-CoA. OPC6-CoA + FAD <=> trans-2-Enoyl-OPC6-CoA + FADH2 (R07892, EC 1.3.3.6). Catalysed by acyl-CoA oxidase: ACOX1.
* 3-Oxo-OPC6-CoA => OPC4-CoA. OPC4-CoA + Acetyl-CoA <=> CoA + 3-Oxo-OPC6-CoA (R07895, EC 2.3.1.16). Catalysed by acetyl-CoA acyltransferase 1: FRACYDRAFT_207546.
* OPC4-CoA => trans-2-Enoyl-OPC4-CoA. OPC4-CoA + FAD <=> trans-2-Enoyl-OPC4-CoA + FADH2 (R07896, EC 1.3.3.6). Catalysed by acyl-CoA oxidase: ACOX1.
* 3-Oxo-OPC4-CoA => (+)-7-Isojasmonic acid CoA. (+)-7-Isojasmonic acid CoA + Acetyl-CoA <=> CoA + 3-Oxo-OPC4-CoA (R07899, EC 2.3.1.16). Catalysed by acetyl-CoA acyltransferase 1: FRACYDRAFT_207546.
* Phosphatidylcholine => (9Z,12Z,15Z)-Octadecatrienoic acid. Phosphatidylcholine + H2O <=> 1-Acyl-sn-glycero-3-phosphocholine + (9Z,12Z,15Z)-Octadecatrienoic acid (R07859, EC 3.1.1.4). Catalysed by secretory phospholipase A2: FRACYDRAFT_195029; TAG lipase / steryl ester hydrolase / phospholipase A2 / LPA acyltransferase: FRACYDRAFT_178296.
